Apold1
Organism: Rattus norvegicus (translated from human by orthology)
Evidence: text mining, prediction, high-throughput screens or automatic expansion of pathway diagrams; not curated as such by hand
Identifier: Q6B959
Protein name: Apolipoprotein L domain-containing protein 1

Text-mined or predicted regulation:
A6HC66 regulates transcription of Apold1 [HTRIdb, PAZAR, DoRothEA confidence D; PMID 19828020]
Transcription factors without a cited paper, each regulates transcription of Apold1: A0A8I5ZJF5, A0A8I5ZRK7, A6IXY6, A6JDG0, A6KC47, A6KIC0, Cdx2, Foxm1, Foxp2, Kmt2a, Nrf1, Six5, Tbp, Tfdp1, Tgif2, Yy1 [ReMap, DoRothEA confidence D]; A0A8I5ZMQ8, Egr1, Fos, Foxa1, Gata2, Mitf, Tfap2c [PAZAR, DoRothEA confidence D]; Ets1 [ARACNe-GTEx, PAZAR, DoRothEA confidence D]